EMBL GEMs Sporocytophaga myxococcoides DSM 11118: Citric Acid Cycle
Organism: Sporocytophaga myxococcoides DSM 11118
11 reactions and 15 genes.
The model file names no subsystems; reactions are grouped by the subsystem or pathway that their identifiers have in BiGG, VMH, KEGG or MetaCyc, so a group may be only a fragment of its pathway.

1. Oxoglutarate dehydrogenase (dihydrolipoamide S-succinyltransferase), EC 2.3.1.61
   CoA + S Succinyldihydrolipoamide => Succinyl-CoA + Dihydrolipoamide  (cytosol)
   Genes: WP_028978722.1 or WP_028980094.1

2. Succinyl-CoA synthetase (ADP-forming), EC 6.2.1.5
   ATP + CoA + Succinate <=> ADP + Phosphate + Succinyl-CoA  (cytosol)
   Genes: WP_028981851.1 and WP_028982528.1

3. Fumarase, EC 4.2.1.2
   Fumarate + H2O <=> L-Malate  (cytosol)
   Genes: WP_028980750.1

4. Malate dehydrogenase, EC 1.1.1.37
   L-Malate + NAD+ <=> H+ + NADH + Oxaloacetate  (cytosol)
   Genes: WP_028979641.1 or WP_037575034.1

5. Citrate synthase, EC 2.3.3.3
   Acetyl-CoA + H2O + Oxaloacetate => Citrate + CoA + H+  (cytosol)
   Genes: WP_028982110.1

6. Aconitase, EC 4.2.1.3
   Citrate <=> Isocitrate  (cytosol)
   Genes: WP_028980202.1 or WP_028980917.1 or WP_028980918.1

7. Aconitase (half-reaction B, Isocitrate hydro-lyase), EC 4.2.1.3
   Cis-Aconitate + H2O <=> Isocitrate  (cytosol)
   Genes: WP_028980202.1 or WP_028980917.1

8. Isocitrate dehydrogenase (NADP), EC 1.1.1.42
   Isocitrate + NADP+ <=> 2-Oxoglutarate + CO2 + NADPH  (cytosol)
   Genes: WP_028981889.1

9. 2-Oxogluterate dehydrogenase, EC 2.3.1.61
   2-Oxoglutarate + CoA + NAD+ => CO2 + NADH + Succinyl-CoA  (cytosol)
   Genes: WP_028978720.1 and WP_028978722.1 and WP_028978723.1

10. 2 oxoglutarate decarboxylase, EC 4.1.1.71
   2-Oxoglutarate + H+ => CO2 + Succinic semialdehyde  (cytosol)
   Genes: WP_028978723.1 or WP_028980991.1

11. Aconitase (half-reaction A, Citrate hydro-lyase), EC 4.2.1.3
   Citrate <=> Cis-Aconitate + H2O  (cytosol)
   Genes: WP_028980202.1 or WP_028980917.1

Genes: WP_028980202.1, WP_028980917.1, WP_028980918.1, WP_028978722.1, WP_028980094.1, WP_028978720.1, WP_028978723.1, WP_028982110.1, WP_028980750.1, WP_028981889.1, WP_028979641.1, WP_037575034.1, WP_028980991.1, WP_028981851.1, WP_028982528.1